A KEGG organism pathway
Organism: Pteropus alecto (black flying fox) (Eukaryotes > Animals > Mammals > Chiroptera)
Projected from a reference pathway through KEGG orthologs, so not all of it need apply to this organism.

Interactions and regulation (reference wiring, genes placed by orthology)
* Key: -> activation, -| inhibition, => induced expression, =| repressed expression, --- binding, -+- dissociation, ..> indirect effect, -/- lost interaction, ... state change.
* PTPRC -> HCK/LYN (dephosphorylation)
* HCK/LYN -> FCGR1A; 102879478 [FCGR2A]; 102893884 [FCGR3]; GAB2 (phosphorylation)
* GAB2 --- PIK3CB group (PIK3CB, PIK3CA, PIK3CD, PIK3R1, PIK3R2, 102891637 [PIK3R1_2_3])
* PIK3CB group -> PLCG1/PLCG2 (binding/association)
* PIK3CB group -> the complex of DNM2 + BIN1/AMPH (indirect effect)
* PIK3CB group -> Phosphatidylinositol-3,4,5-trisphosphate
* Phosphatidylinositol-3,4,5-trisphosphate --- PLCG1/PLCG2
* Phosphatidylinositol-3,4,5-trisphosphate -> PLD1/PLD2; AKT3/AKT1/AKT2
* Phosphatidylinositol-3,4,5-trisphosphate -> MYO10 (indirect effect)
* AKT3/AKT1/AKT2 -> RPS6KB1/RPS6KB2
* PLCG1/PLCG2 -> D-myo-Inositol 1,4,5-trisphosphate; Diacylglycerol
* Diacylglycerol -> PRKCD/PRKCE
* PRKCD/PRKCE -| MARCKSL1 (phosphorylation)
* PRKCD/PRKCE -> RAF1; PLA2G6
* RAF1 -> MAP2K1 (phosphorylation)
* MAP2K1 -> MAPK3/MAPK1 (phosphorylation)
* MAPK3/MAPK1 -> PLA2G4F group (PLA2G4F, PLA2G4E, PLA2G4A, PLA2G4D, 102888274 [PLA2G4])
* PLA2G4F group -> Arachidonate
* PLA2G6 -> Arachidonate
* PLD1/PLD2 -> SPHK2/SPHK1
* PLD1/PLD2 -> Phosphatidate
* Phosphatidate -> PIP5K1B/PIP5K1A/PIP5K1C; PLPP1/PLPP3/PLPP2
* PLPP1/PLPP3/PLPP2 -> Diacylglycerol
* PIP5K1B/PIP5K1A/PIP5K1C -> 1-Phosphatidyl-D-myo-inositol 4,5-bisphosphate
* 1-Phosphatidyl-D-myo-inositol 4,5-bisphosphate --- SCIN/GSN (indirect effect)
* 1-Phosphatidyl-D-myo-inositol 4,5-bisphosphate -> WAS
* WAS -> ACTR2 group (ACTR2, ACTR3, ACTR3B, ARPC5, ARPC5L, ARPC4, ARPC3, ARPC1A, ARPC1B, ARPC2)
* SPHK2/SPHK1 -> Sphingosine 1-phosphate
* 102893884 [FCGR3] --- SYK
* 102893884 [FCGR3] --- CRK/CRKL (indirect effect)
* SYK -> PIK3CB group; PLCG1/PLCG2 (phosphorylation)
* SYK -> PLD1/PLD2; ARF6; VAV1/VAV2/VAV3 (indirect effect)
* ARF6 -> PLD1/PLD2; PIP5K1B/PIP5K1A/PIP5K1C
* VAV1/VAV2/VAV3 -> RAC1/RAC2
* VAV1/VAV2/VAV3 -> CDC42 (indirect effect)
* CDC42 -> the complex of WAS + VASP
* RAC1/RAC2 -> PIP5K1B/PIP5K1A/PIP5K1C; PAK1
* RAC1/RAC2 -> WASF1/WASF2/WASF3; ARF6 (indirect effect)
* WASF1/WASF2/WASF3 -> ACTR2 group
* PAK1 -> LIMK1/LIMK2 (phosphorylation)
* LIMK1/LIMK2 -| CFL1/CFL2 (phosphorylation)
* CRK/CRKL -> DOCK1 (binding/association)
* DOCK1 -> RAC1/RAC2
* 102879478 [FCGR2A] --- SYK
* 102879478 [FCGR2A] --- CRK/CRKL (indirect effect)
* FCGR1A --- SYK
* FCGR1A --- CRK/CRKL (indirect effect)
* 102893641 [FCGR2B] --- INPP5D/INPPL1
* LAT --- PIK3CB group
* 102892050 [IGH] -> FCGR1A; 102879478 [FCGR2A]; 102893884 [FCGR3] (binding/association)
* Calcium cation -> PRKCA/PRKCB/PRKCG; SCIN/GSN
* PRKCA/PRKCB/PRKCG -> PLA2G6; NCF1
* ASAP3/ASAP1/ASAP2 -> ARF6

Genes
* PIP5K1B (102887359): phosphatidylinositol 4-phosphate 5-kinase type-1 beta isoform X1 [K00889; EC 2.7.1.68]
* PIP5K1A (102889348): phosphatidylinositol 4-phosphate 5-kinase type-1 alpha isoform X1 [K00889; EC 2.7.1.68]
* PIP5K1C (102890845): phosphatidylinositol 4-phosphate 5-kinase type-1 gamma isoform X1 [K00889; EC 2.7.1.68]
* PIK3CB (102880320): phosphatidylinositol 4,5-bisphosphate 3-kinase catalytic subunit beta isoform [K00922; EC 2.7.1.153]
* PIK3CA (102889227): phosphatidylinositol 4,5-bisphosphate 3-kinase catalytic subunit alpha isoform [K00922; EC 2.7.1.153]
* PIK3CD (102889576): LOW QUALITY PROTEIN: phosphatidylinositol 4,5-bisphosphate 3-kinase catalytic subunit delta isoform [K00922; EC 2.7.1.153]
* PLPP1 (102879242): phospholipid phosphatase 1 isoform X1 [K01080; EC 3.1.3.4, 3.1.3.113, 3.1.3.114, 3.1.3.115]
* PLPP3 (102893849): phospholipid phosphatase 3 [K01080; EC 3.1.3.4, 3.1.3.113, 3.1.3.114, 3.1.3.115]
* PLPP2 (102895617): phospholipid phosphatase 2 isoform X1 [K01080; EC 3.1.3.4, 3.1.3.113, 3.1.3.114, 3.1.3.115]
* PLD1 (102884736): phospholipase D1 isoform X1 [K01115; EC 3.1.4.4]
* PLD2 (102894598): phospholipase D2 isoform X1 [K01115; EC 3.1.4.4]
* PLCG1 (102896228): 1-phosphatidylinositol 4,5-bisphosphate phosphodiesterase gamma-1 isoform X1 [K01116; EC 3.1.4.11]
* PIK3R1 (102879163): phosphatidylinositol 3-kinase regulatory subunit alpha isoform X1 [K02649]
* PIK3R2 (102879453): phosphatidylinositol 3-kinase regulatory subunit beta [K02649]
* 102891637: phosphoinositide-3-kinase regulatory subunit alpha/beta/delta [K02649]
* PRKCA (102887078): protein kinase C alpha type [K02677; EC 2.7.11.13]
* INPP5D (102882532): phosphatidylinositol 3,4,5-trisphosphate 5-phosphatase 1 [K03084; EC 3.1.3.86]
* RAF1 (102893439): RAF proto-oncogene serine/threonine-protein kinase isoform X1 [K04366; EC 2.7.11.1]
* MAP2K1 (102897122): dual specificity mitogen-activated protein kinase kinase 1 isoform X1 [K04368; EC 2.7.12.2]
* MAPK3 (102885749): mitogen-activated protein kinase 3 [K04371; EC 2.7.11.24]
* MAPK1 (102895390): mitogen-activated protein kinase 1 [K04371; EC 2.7.11.24]
* RAC1 (102897644): ras-related C3 botulinum toxin substrate 1 isoform X1 [K04392]
* CDC42 (102889114): cell division control protein 42 homolog [K04393]
* PAK1 (102880323): LOW QUALITY PROTEIN: serine/threonine-protein kinase PAK 1 [K04409; EC 2.7.11.1]
* CRK (102885553): adapter molecule crk isoform X1 [K04438]
* CRKL (102898080): crk-like protein [K04438]
* AKT3 (102879337): RAC-gamma serine/threonine-protein kinase isoform X1 [K04456; EC 2.7.11.1]
* AKT1 (102885144): RAC-alpha serine/threonine-protein kinase isoform X1 [K04456; EC 2.7.11.1]
* AKT2 (102898305): LOW QUALITY PROTEIN: RAC-beta serine/threonine-protein kinase [K04456; EC 2.7.11.1]
* RPS6KB1 (102889369): ribosomal protein S6 kinase beta-1 isoform X1 [K04688; EC 2.7.11.1]
* RPS6KB2 (102891214): ribosomal protein S6 kinase beta-2 isoform X1 [K04688; EC 2.7.11.1]
* SPHK2 (102887299): sphingosine kinase 2 isoform X2 [K04718; EC 2.7.1.91]
* SPHK1 (102892759): sphingosine kinase 1 isoform X1 [K04718; EC 2.7.1.91]
* VAV1 (102883521): proto-oncogene vav [K05730]
* VAV2 (102884766): guanine nucleotide exchange factor VAV2 [K05730]
* VAV3 (102886772): guanine nucleotide exchange factor VAV3 [K05730]
* LIMK1 (102890594): LIM domain kinase 1 isoform X1 [K05743; EC 2.7.11.1]
* LIMK2 (102896062): LIM domain kinase 2 isoform X3 [K05744; EC 2.7.11.1]
* WAS (102888774): wiskott-Aldrich syndrome protein isoform X1 [K05747]
* WASF2 (102886126): wiskott-Aldrich syndrome protein family member 2 [K05748]
* WASF1 (102893633): wiskott-Aldrich syndrome protein family member 1 isoform X2 [K05753]
* ARPC5 (102890301): actin-related protein 2/3 complex subunit 5 [K05754]
* ARPC5L (102893761): actin-related protein 2/3 complex subunit 5-like protein [K05754]
* ARPC4 (102885023): actin-related protein 2/3 complex subunit 4 [K05755]
* ARPC3 (102885988): actin-related protein 2/3 complex subunit 3 isoform X1 [K05756]
* ARPC1A (102896697): actin-related protein 2/3 complex subunit 1A [K05757]
* ARPC1B (102897107): actin-related protein 2/3 complex subunit 1B [K05757]
* ARPC2 (102888140): LOW QUALITY PROTEIN: actin-related protein 2/3 complex subunit 2 [K05758]
* CFL1 (102886318): cofilin-1 [K05765]
* CFL2 (102893502): cofilin-2 [K05765]
* SCIN (102887420): adseverin [K05768]
* GSN (102892531): gelsolin [K05768]
* LYN (102880204): tyrosine-protein kinase Lyn isoform X1 [K05854; EC 2.7.10.2]
* SYK (102888426): tyrosine-protein kinase SYK isoform X1 [K05855; EC 2.7.10.2]
* PLCG2 (102883128): 1-phosphatidylinositol 4,5-bisphosphate phosphodiesterase gamma-2 [K05859; EC 3.1.4.11]
* PRKCD (102888600): protein kinase C delta type [K06068; EC 2.7.11.13]
* WASF3 (102893292): wiskott-Aldrich syndrome protein family member 3 [K06083]
* VASP (102892921): vasodilator-stimulated phosphoprotein isoform X6 [K06274]
* 102893884: low affinity immunoglobulin gamma Fc receptor III [K06463]
* 102879478: low affinity immunoglobulin gamma Fc receptor II-a [K06472]
* PTPRC (102898377): receptor-type tyrosine-protein phosphatase C isoform X1 [K06478; EC 3.1.3.48]
* FCGR1A (102889680): high affinity immunoglobulin gamma Fc receptor I [K06498]
* 102892050: immunoglobulin heavy chain [K06856]
* LAT (102883829): linker for activation of T-cells family member 1 [K07362]
* RAC2 (102885507): ras-related C3 botulinum toxin substrate 2 [K07860]
* ARF6 (102890357): ADP-ribosylation factor 6 [K07941]
* NCF1 (102886343): neutrophil cytosol factor 1 [K08011]
* GAB2 (102882788): GRB2-associated-binding protein 2 [K08091]
* HCK (102890019): tyrosine-protein kinase HCK [K08893; EC 2.7.10.2]
* ASAP3 (102885051): Arf-GAP with SH3 domain, ANK repeat and PH domain-containing protein [K12488]
* ASAP1 (102896276): Arf-GAP with SH3 domain, ANK repeat and PH domain-containing protein [K12488]
* ASAP2 (102897426): Arf-GAP with SH3 domain, ANK repeat and PH domain-containing protein [K12488]
* MYO10 (102897899): unconventional myosin-X [K12559]
* 102893641: low affinity immunoglobulin gamma Fc receptor II-b [K12560]
* BIN1 (102881538): amphiphysin [K12562]
* AMPH (102897330): amphiphysin [K12562]
* MARCKSL1 (102879800): MARCKS-related protein [K13536]
* DOCK1 (102889149): LOW QUALITY PROTEIN: dedicator of cytokinesis protein 1 [K13708]
* INPPL1 (102890098): phosphatidylinositol 3,4,5-trisphosphate 5-phosphatase 2 [K15909; EC 3.1.3.86]
* PLA2G4F (102883421): cytosolic phospholipase A2 zeta [K16342; EC 3.1.1.4]
* PLA2G4E (102883684): cytosolic phospholipase A2 epsilon isoform X2 [K16342; EC 3.1.1.4]
* PLA2G4A (102886310): cytosolic phospholipase A2 isoform X1 [K16342; EC 3.1.1.4]
* PLA2G4D (102887778): cytosolic phospholipase A2 delta [K16342; EC 3.1.1.4]
* 102888274: cytosolic phospholipase A2 beta [K16342; EC 3.1.1.4]
* PLA2G6 (102880597): 85/88 kDa calcium-independent phospholipase A2 isoform X3 [K16343; EC 3.1.1.4]
* ACTR2 (102896516): actin-related protein 2 [K17260]
* PRKCE (102894641): protein kinase C epsilon type [K18050; EC 2.7.11.13]
* ACTR3 (102883423): actin-related protein 3 [K18584]
* ACTR3B (102897124): actin-related protein 3B isoform X1 [K18584]
* PRKCB (102880663): protein kinase C beta type [K19662; EC 2.7.11.13]
* PRKCG (102888961): protein kinase C gamma type [K19663; EC 2.7.11.13]
* DNM2 (102890780): dynamin-2 isoform X1 [K23484; EC 3.6.5.5]

The pathway described above: Fc gamma R-mediated phagocytosis - Pteropus alecto (black flying fox)
KEGG pathway pale04666
Class: Organismal Systems > Immune system
